# Two-component system - Borrelia puertoricensis
KEGG pathway bpur02020
Organism: Borrelia puertoricensis (Prokaryotes > Bacteria > Spirochaetota > Borrelia)
The steps and any description are KEGG's general ones. This genome's genes are matched to them by orthology.
Class: Environmental Information Processing > Signal transduction

Interactions and regulation (reference wiring, genes placed by orthology)
* Key: -> activation, -| inhibition, => induced expression, =| repressed expression, --- binding, -+- dissociation, ..> indirect effect, -/- lost interaction, ... state change.
* the complex of bpuSUM_000569 [cheA]/bpuSUM_000675 [cheA] + bpuSUM_000581 [mcp] group (bpuSUM_000581 [mcp], bpuSUM_000598 [mcp], bpuSUM_000599 [mcp], bpuSUM_000686 [mcp], bpuSUM_000687 [mcp]) + bpuSUM_000312 [cheW]/bpuSUM_000567 [cheW]/bpuSUM_000676 [cheW] -> bpuSUM_000553 [cheY]/bpuSUM_000572 [cheY]/bpuSUM_000678 [cheY]; bpuSUM_000407 [cheB]/bpuSUM_000570 [cheB] (phosphorylation)
* bpuSUM_000407 [cheB]/bpuSUM_000570 [cheB] -| bpuSUM_000581 [mcp] group (demethylation)
* bpuSUM_000042 [cheR]/bpuSUM_000406 [cheR] -> bpuSUM_000581 [mcp] group (methylation)

Genes
* bpuSUM_000212: substrate-binding domain-containing protein [K02040]
* bpuSUM_000802: trypsin-like peptidase domain-containing protein [K04771; EC 3.4.21.107]
* bpuSUM_000146: flagellin [K02406]
* bpuSUM_000281: motility protein A [K02556]
* dnaA (bpuSUM_000433): chromosomal replication initiator protein DnaA [K02313]
* bpuSUM_000585: M15 family metallopeptidase [K07260; EC 3.4.17.14]
* bpuSUM_000773: GHKL domain-containing protein [K13533; EC 2.7.13.3]
* csrA (bpuSUM_000179): carbon storage regulator CsrA [K03563]
* bpuSUM_000109: acetyl-CoA C-acyltransferase [K00626; EC 2.3.1.9]
* bpuSUM_000042: protein-glutamate O-methyltransferase [K00575; EC 2.1.1.80]
* bpuSUM_000406: protein-glutamate O-methyltransferase CheR [K00575; EC 2.1.1.80]
* bpuSUM_000581: chemotaxis protein [K03406]
* bpuSUM_000598: methyl-accepting chemotaxis protein [K03406]
* bpuSUM_000599: methyl-accepting chemotaxis protein [K03406]
* bpuSUM_000686: methyl-accepting chemotaxis protein [K03406]
* bpuSUM_000687: methyl-accepting chemotaxis protein [K03406]
* bpuSUM_000312: chemotaxis protein CheW [K03408]
* bpuSUM_000567: chemotaxis protein CheW [K03408]
* bpuSUM_000676: chemotaxis protein CheW [K03408]
* bpuSUM_000569: chemotaxis protein CheA [K03407; EC 2.7.13.3]
* bpuSUM_000675: chemotaxis protein CheA [K03407; EC 2.7.13.3]
* bpuSUM_000553: response regulator [K03413]
* bpuSUM_000572: response regulator [K03413]
* bpuSUM_000678: response regulator [K03413]
* bpuSUM_000407: chemotaxis protein CheB [K03412; EC 3.1.1.61, 3.5.1.44]
* bpuSUM_000570: glutamate methylesterase [K03412; EC 3.1.1.61, 3.5.1.44]
* bpuSUM_000412: transporter substrate-binding domain-containing protein [K02489; EC 2.7.13.3]
* bpuSUM_000141: TolC family protein [K12340]
